MapMan bin: RNA biosynthesis > transcriptional regulation > transcription factor (DPB3)
Species: Brassica oleracea
Database: MapMan bin assignment (PLAZA 5.0)
Identifier: 15.5.48
Parent bin: RNA biosynthesis > transcriptional regulation

Genes assigned to this bin (3):
- BolC7t43101H
- BolC8t52552H
- BolC5t29362H
